EMBL GEMs Leptospira meyeri serovar Hardjo str Went 5: Fructose and mannose metabolism
Organism: Leptospira meyeri serovar Hardjo str Went 5
3 reactions and 2 genes.
The model file names no subsystems; reactions are grouped by the subsystem or pathway that their identifiers have in BiGG, VMH, KEGG or MetaCyc, so a group may be only a fragment of its pathway.

1. D Fructose 1 phosphate D glyceraldehyde 3 phosphate lyase, EC 4.1.2.13
   D-Fructose 1-phosphate <-> Dihydroxyacetone phosphate + D-Glyceraldehyde  (cytosol)

2. Mannose 1 phosphate guanylyltransferase, EC 2.7.7.13
   GTP + H+ + D-Mannose 1-phosphate -> GDP-D-mannose + Diphosphate  (cytosol)
   Genes: CLV96_RS10650 [WP_004784495_1]

3. D sorbitol dehydrogenase  D fructose producing, EC 1.1.1.15
   NAD+ + D-Sorbitol -> D-Fructose + H+ + NADH  (cytosol)
   Genes: CLV96_RS11980 [WP_004785804_1]

Genes: CLV96_RS10650, CLV96_RS11980